Steroid biosynthesis in Strix occidentalis caurina

Class: Lipid metabolism. Proteins placed by automatic annotation (unreviewed entries).

Other members. Genes: ENSSOCG00000001614.1 (A0A8D0KQW1)
